Organism: Agathobacter rectalis ATCC 33656. Proteins placed by automatic annotation (unreviewed entries).

Sub-pathway: sulfite from sulfate
Step 1 of 3: sulfate adenylyltransferase (EC 2.7.7.4). Genes: cysD (EUBREC_2470, C4ZF80)
  sulfate + ATP + H(+) = adenosine 5'-phosphosulfate + diphosphate [RHEA:18133]

Pathway: hydrogen sulfide biosynthesis (sulfur metabolism) in Agathobacter rectalis ATCC 33656.
